Pathway: Benzoate degradation - Aquimarina sp. BL5
KEGG pathway aqb00362
Organism: Aquimarina sp. BL5 (Prokaryotes > Bacteria > Bacteroidota > Aquimarina)
Derived from the reference map by orthology, which does not show that the pathway is active here.
Class: Metabolism > Xenobiotics biodegradation and metabolism

## Reactions
  Cyclohexane-1-carboxylate => trans-4-Hydroxycyclohexanecarboxylate. Cyclohexane-1-carboxylate + 2 Reduced ferredoxin + Oxygen + 2 H+ <=> trans-4-Hydroxycyclohexanecarboxylate + 2 Oxidized ferredoxin + H2O (R13327, EC 1.14.15.40). Catalysed by 3-phenylpropionate/trans-cinnamate dioxygenase ferredoxin reductase component: D1818_05255; ferredoxin, 2Fe-2S: D1818_05260.
  2-Hydroxymuconate <=> gamma-Oxalocrotonate (R03966, EC 5.3.2.6). Catalysed by 4-oxalocrotonate tautomerase: D1818_19600.
  3-Oxoadipyl-CoA => Succinyl-CoA + Acetyl-CoA. Succinyl-CoA + Acetyl-CoA <=> CoA + 3-Oxoadipyl-CoA (R00829, EC 2.3.1.16, 2.3.1.174). Catalysed by acetyl-CoA acyltransferase: D1818_06640; 3-oxoadipyl-CoA thiolase: pcaF (D1818_18200).
  3-Hydroxypimeloyl-CoA => 3-Oxopimeloyl-CoA. 3-Hydroxypimeloyl-CoA + NAD+ <=> 3-Oxopimeloyl-CoA + NADH + H+ (R05305, EC 1.1.1.35). Catalysed by 3-hydroxyacyl-CoA dehydrogenase: D1818_06630.
  3-Oxopimeloyl-CoA => Glutaryl-CoA. 3-Oxopimeloyl-CoA + CoA <=> Glutaryl-CoA + Acetyl-CoA (R05586, EC 2.3.1.16). Catalysed by acetyl-CoA acyltransferase: D1818_06640.
  Glutaryl-CoA => Crotonoyl-CoA. Glutaryl-CoA + Electron-transferring flavoprotein <=> Crotonoyl-CoA + Reduced electron-transferring flavoprotein + CO2 (R02488, EC 1.3.8.6). Catalysed by glutaryl-CoA dehydrogenase: D1818_16840.
  (S)-3-Hydroxybutanoyl-CoA => Acetoacetyl-CoA. (S)-3-Hydroxybutanoyl-CoA + NADP+ <=> Acetoacetyl-CoA + NADPH + H+ (R01976, EC 1.1.1.157). Catalysed by 3-hydroxybutyryl-CoA dehydrogenase: D1818_04370, D1818_18180.
  Acetoacetyl-CoA => Acetyl-CoA. 2 Acetyl-CoA <=> CoA + Acetoacetyl-CoA (R00238, EC 2.3.1.16, 2.3.1.9). Catalysed by acetyl-CoA C-acetyltransferase: D1818_01635; acetyl-CoA acyltransferase: D1818_06640.
